Organism: Chlorocebus sabaeus
Source: Rat Genome Database Pathway Ontology annotations
Evidence codes: ISO sequence orthology

Genes annotated directly: ISO from SMPDB (34):
ATP1A4, AQP3, NR3C2, ATP1B4, SLC6A20, SCNN1D, CLCNKA, SLC3A2, SLC3A1, SLC12A6, SLC38A4, SLC22A6, ATP1B1, ATP1B2, SCNN1A, SLC22A2, SLC12A1, SLC14A2, ATP1A2, FXYD2, ATP1A1, SLC12A3, ATP1B3, SLC7A5, SLC7A6,
AQP2, SLC1A1, AQP1, ATP1A3, SCNN1B, SLC7A7, SLC7A8, SCNN1G, SLC7A9

Pathway: cystinuria pathway
An autosomal condition resulting from impaired epithelial transport of cystine and dibasic amino acids in the proximal renal tubule. It is further classified based on differences in the genetic basis of the disorder.
Identifier: PW:0002214
Synonyms: cystinuria disease pathway
Parent terms: is a inborn error of renal tubular transport pathway
